One subsystem of AGORA2 Streptococcus oralis ERR2221353, a genome-scale metabolic model of Streptococcus oralis ERR2221353, version 2.01: 8 reactions and 7 genes.

1. acyl-carrier protein synthase, EC 2.7.8.7
   apoprotein + CoA -> acyl carrier protein + H+ + adenosine 3,5-bismonophosphate(4-)  (cytosol)
   Genes: ERR2221353.contigs.RAST.CDS.1322
   MetaNetX MNXR81542

2. 2 dehydropantoate 2 reductase, EC 1.1.1.169
   2-Dehydropantoate + H+ + NADPH <-> NADP+ + (R)-Pantoate  (cytosol)
   Genes: ERR2221353.contigs.RAST.CDS.96
   MetaNetX MNXR1788

3. Pantothenate Kinase, EC 2.7.1.33
   ATP + (R)-Pantothenate -> D-4-Phosphopantothenate + ADP + H+  (cytosol)
   Genes: ERR2221353.contigs.RAST.CDS.958
   Rhea 16376; KEGG R03018; MetaNetX MNXR103050

4. Phosphopantothenate-Cysteine Ligase, EC 6.3.2.-, 6.3.2.5
   D-4-Phosphopantothenate + ATP + L-cysteine -> N-((R)-4-Phosphopantothenoyl)-L-cysteine + AMP + H+ + Diphosphate  (cytosol)
   Genes: ERR2221353.contigs.RAST.CDS.1621
   Rhea 25159; KEGG R04230; MetaNetX MNXR103120

5. Phosphopantothenoylcysteine Decarboxylase, EC 4.1.1.36
   N-((R)-4-Phosphopantothenoyl)-L-cysteine + H+ -> CO2 + Pantetheine 4-phosphate  (cytosol)
   Genes: ERR2221353.contigs.RAST.CDS.1621 and ERR2221353.contigs.RAST.CDS.1622
   Rhea 16796; KEGG R03269; MetaNetX MNXR103098

6. Phosphopantetheine Adenylyltransferase (Ec 2.7.7.3)
   ATP + H+ + Pantetheine 4-phosphate -> Dephospho-CoA + Diphosphate  (cytosol)
   Genes: ERR2221353.contigs.RAST.CDS.706
   MetaNetX MNXR4514

7. Dephospho Coenzyme A Kinase, EC 2.7.1.24
   ATP + Dephospho-CoA -> ADP + CoA + H+  (cytosol)
   Genes: ERR2221353.contigs.RAST.CDS.992
   Rhea 18248; KEGG R00130; MetaNetX MNXR97762

8. (R)-4-Phosphopantothenate:L-Cysteine Ligase Ec:6.3.2.5
   D-4-Phosphopantothenate + CTP + L-cysteine -> N-((R)-4-Phosphopantothenoyl)-L-cysteine + CMP + H+ + Diphosphate  (cytosol)
   Genes: ERR2221353.contigs.RAST.CDS.1621
   MetaNetX MNXR4400

Subsystem: CoA synthesis